Tyrosine metabolism - Nocardioides daphniae
KEGG pathway ndp00350
Organism: Nocardioides daphniae (Prokaryotes > Bacteria > Actinomycetota > Nocardioides)
Projected from a reference pathway through KEGG orthologs, so not all of it need apply to this organism.
Class: Metabolism > Amino acid metabolism

Reactions
- L-Tyrosine <=> 3-(4-Hydroxyphenyl)pyruvate. L-Tyrosine + 2-Oxoglutarate <=> 3-(4-Hydroxyphenyl)pyruvate + L-Glutamate (R00734, EC 2.6.1.1, 2.6.1.9). Catalysed by aspartate aminotransferase: E2C04_15200; histidinol-phosphate aminotransferase: E2C04_01580, E2C04_07060.
- Homogentisate => 4-Maleylacetoacetate. Homogentisate + Oxygen <=> 4-Maleylacetoacetate (R02519, EC 1.13.11.5). Catalysed by homogentisate 1,2-dioxygenase: E2C04_04880.
- 4-Fumarylacetoacetate => Acetoacetate + Fumarate. Acetoacetate + Fumarate <=> 4-Fumarylacetoacetate + H2O (R01364, EC 3.7.1.2). Catalysed by fumarylacetoacetase: fahA (E2C04_04870).
